Lipoprotein biosynthesis (diacylglyceryl transfer) in Paraclostridium benzoelyticum

Class: Protein modification. Proteins placed by automatic annotation (unreviewed entries).

Member: phosphatidylglycerol--prolipoprotein diacylglyceryl transferase (EC 2.5.1.145). Genes: lgt (VN21_10995, A0A0M3DHT3)
  L-cysteinyl-[prolipoprotein] + a 1,2-diacyl-sn-glycero-3-phospho-(1'-sn-glycerol) = an S-1,2-diacyl-sn-glyceryl-L-cysteinyl-[prolipoprotein] + sn-glycerol 1-phosphate + H(+) [RHEA:56712]
